One subsystem of AGORA2 Lactococcus lactis subsp cremoris NZ9000, a genome-scale metabolic model of Lactococcus lactis subsp cremoris NZ9000, version 2.01: 3 reactions and 3 genes.
Reactions are grouped by the subsystem they have in other AGORA2 strains.

1. 6, 7-Dihydropteridine Reductase, EC 1.5.1.34
   6,7-dihydrobiopterin + H+ + NADH → NAD+ + 5,6,7,8-tetrahydrobiopterin  (cytoplasm)
   Genes: LLNZ_RS01030 or LLNZ_RS09510

2. GTP Cyclohydrolase I, EC 3.5.4.16
   GTP + H2O → 7,8-dihydroneopterin 3-triphosphate(4-) + Formate + H+  (cytoplasm)
   Genes: 746361.3.1390_1.peg

3. NADPH:6, 7-Dihydropteridine Oxidoreductase Ec:1.5.1.34
   6,7-dihydrobiopterin + H+ + NADPH → NADP+ + 5,6,7,8-tetrahydrobiopterin  (cytoplasm)
   Genes: LLNZ_RS01030 or LLNZ_RS09510

Genes: LLNZ_RS01030, LLNZ_RS09510, 746361.3.1390_1.peg

Subsystem: Tetrahydrobiopterin metabolism